Psd4
Organism: Rattus norvegicus (translated from human by orthology)
Evidence: text mining, prediction, high-throughput screens or automatic expansion of pathway diagrams; not curated as such by hand
Identifier: D3ZPP3

Text-mined or predicted regulation:
1. Transcription factors without a cited paper, each regulates transcription of Psd4: A0A8I5ZMQ8, Egr1, Esr1, Ets1, Tfap2c [PAZAR, DoRothEA confidence D]; A6HTZ6, Cux1, Etv4, Hhex, Hnf4g, Maf, Nr2f6, Sox13, Sox9, Tfap2a, Zc3h8 [ReMap, DoRothEA confidence D]; Foxa1 [ARACNe-GTEx, PAZAR, DoRothEA confidence D]; Hnf4a, Zfp263 [PAZAR, ReMap, DoRothEA confidence B]; Spi1 [ARACNe-GTEx, HOCOMOCO, JASPAR, PAZAR, DoRothEA confidence B]